Endocrine resistance - Ailuropoda melanoleuca (giant panda)
KEGG pathway aml01522
Organism: Ailuropoda melanoleuca (giant panda) (Eukaryotes > Animals > Mammals > Carnivora)
The steps and any description are KEGG's general ones. This genome's genes are matched to them by orthology.
Class: Human Diseases > Drug resistance: antineoplastic

Interactions and regulation (reference wiring, genes placed by orthology):
- Key: -> activation, -| inhibition, => induced expression, =| repressed expression, --- binding, -+- dissociation, ..> indirect effect, -/- lost interaction, ... state change.
- Endoxifen -| ESR1/ESR2
- Fulvestrant (JAN/USP/INN) -| ESR1/ESR2
- Estradiol-17beta -/- ESR1/ESR2
- ESR1/ESR2 --- NCOA3 group (NCOA3, MED1, CARM1, 100471017 [CARM1])
- Estradiol-17beta -> GPER1
- GPER1 -> 100469231 [GNAS]/100473680 [GNAS]
- 100469231 [GNAS]/100473680 [GNAS] -> SRC; ADCY1 group (ADCY1, ADCY2, ADCY3, ADCY4, ADCY5, ADCY6, ADCY7, ADCY8, ADCY9)
- SRC -> MMP2/MMP9/117800432 [MMP9]
- MMP2/MMP9/117800432 [MMP9] -> HBEGF
- HBEGF -> HBEGF
- ADCY1 group -> 3',5'-Cyclic AMP
- 3',5'-Cyclic AMP -> PRKX/PRKACA/PRKACB
- PRKX/PRKACA/PRKACB -| ARAF/BRAF/RAF1 (phosphorylation)
- PRKX/PRKACA/PRKACB -> ESR1/ESR2; NCOA3 group; FOS/JUN/SP1; RPS6KB2/RPS6KB1 (phosphorylation)
- NCOA3 group --- FOS/JUN/SP1
- ARAF/BRAF/RAF1 -> MAP2K1/MAP2K2 (phosphorylation)
- MAP2K1/MAP2K2 -> MAPK1/MAPK3 (phosphorylation)
- MAPK1/MAPK3 -> JUN; FOS (phosphorylation)
- RPS6KB2/RPS6KB1 -> NCOA3 group; ESR1/ESR2; FOS/JUN/SP1 (phosphorylation)
- ESR1/ESR2 --- NCOR1
- IGF1 -> IGF1R
- IGF1R -> SHC3 group (SHC3, SHC4, SHC2, SHC1); PIK3CB group (PIK3CB, PIK3CG, PIK3CA, PIK3CD, PIK3R3, PIK3R2, PIK3R5, PIK3R1)
- SHC3 group -> GRB2
- GRB2 -> SOS2/SOS1
- SOS2/SOS1 -> HRAS/KRAS/NRAS
- HRAS/KRAS/NRAS -> ARAF/BRAF/RAF1
- PIK3CB group -> AKT1/AKT2/AKT3 (indirect effect)
- AKT1/AKT2/AKT3 -> MTOR (indirect effect)
- MTOR -> RPS6KB2/RPS6KB1
- GPER1 --- PTK2; SRC
- PTK2 --- SRC
- PTK2 -> PIK3CB group
- Tamoxifen (INN) -> GPER1
- ERBB2 -> SHC3 group; PIK3CB group
- NCOA3 group --- SRC
- SRC -> ESR1/ESR2; NCOA3 group; FOS/JUN/SP1 (phosphorylation)
- MAPK13 group (MAPK13, MAPK14, MAPK12, MAPK11) -> ESR1/ESR2; NCOA3 group; FOS/JUN/SP1 (phosphorylation)
- JAG2/JAG1 -> NOTCH3 group (NOTCH3, NOTCH2, NOTCH1, NOTCH4)
- BCL2 -| BAX; BAD; BIK
- MAPK9/MAPK10/MAPK8 -> ESR1/ESR2; NCOA3 group; FOS/JUN/SP1 (phosphorylation)
- MDM2 -| TP53
- TP53 -> 100472171 [CDKN2A]; CDKN2C; CDKN1A; CDKN1B
- CDKN1A -| CDK4
- CDK4 -| RB1
- RB1 -| E2F1/E2F2/E2F3
- 100472171 [CDKN2A] -| CDK4
- CDKN1B -| CDK4
- CDKN2C -| CDK4
- CCND1 -> CDK4
- DLL3/DLL4/DLL1 -> NOTCH3 group

Genes:
- PIK3CB (100463775): phosphatidylinositol-4,5-bisphosphate 3-kinase, catalytic subunit beta [K00922; EC 2.7.1.153]
- PIK3CG (100470322): phosphatidylinositol-4 [K00922; EC 2.7.1.153]
- PIK3CA (100479294): phosphatidylinositol-4 [K00922; EC 2.7.1.153]
- PIK3CD (100479580): phosphatidylinositol-4 [K00922; EC 2.7.1.153]
- MMP2 (100476183): matrix metallopeptidase 2 (gelatinase A, 72kDa gelatinase, 72kDa type IV collagenase) [K01398; EC 3.4.24.24]
- MMP9 (100475429): matrix metalloproteinase-9-like [K01403; EC 3.4.24.35]
- 117800432: matrix metalloproteinase-9-like [K01403; EC 3.4.24.35]
- CDK4 (100481236): cell division protein kinase 4-like [K02089; EC 2.7.11.22]
- BAD (100473937): bcl2 antagonist of cell death-like [K02158]
- BAX (100471095): apoptosis regulator BAX-like [K02159]
- BCL2 (100484344): apoptosis regulator Bcl-2-like [K02161]
- NOTCH3 (100463860): neurogenic locus notch homolog protein 3-like [K02599, K20995]
- NOTCH2 (100464781): notch 2 [K02599, K20994]
- NOTCH1 (100468934): neurogenic locus notch homolog protein 1-like [K02599]
- NOTCH4 (100477609): notch 4 [K02599, K20996]
- PIK3R3 (100467916): phosphatidylinositol 3-kinase regulatory subunit gamma-like [K02649]
- PIK3R2 (100475291): phosphatidylinositol 3-kinase regulatory subunit beta-like [K02649]
- PIK3R5 (100477067): phosphoinositide 3-kinase regulatory subunit 5-like [K02649]
- PIK3R1 (100483828): phosphatidylinositol 3-kinase regulatory subunit alpha-like [K02649]
- HRAS (100473836): GTPase HRas-like [K02833]
- SOS2 (100474396): son of sevenless homolog 2 (Drosophila) [K03099]
- SOS1 (100482526): son of sevenless homolog 1 (Drosophila) [K03099]
- GPER1 (100473291): G-protein coupled estrogen receptor 1 [K04246]
- PRKX (100467490): serine/threonine-protein kinase PRKX-like [K04345; EC 2.7.11.11]
- PRKACA (100468252): cAMP-dependent protein kinase catalytic subunit alpha-like [K04345; EC 2.7.11.11]
- PRKACB (100469628): cAMP-dependent protein kinase catalytic subunit beta-like [K04345; EC 2.7.11.11]
- GRB2 (100468916): growth factor receptor-bound protein 2-like [K04364]
- BRAF (100469346): v-raf murine sarcoma viral oncogene homolog B1 [K04365; EC 2.7.11.1]
- RAF1 (100482255): v-raf-1 murine leukemia viral oncogene homolog 1 [K04366; EC 2.7.11.1]
- MAP2K1 (100478039): mitogen-activated protein kinase kinase 1 [K04368; EC 2.7.12.2]
- MAP2K2 (100465700): dual specificity mitogen-activated protein kinase kinase 2-like [K04369; EC 2.7.12.2]
- MAPK1 (100470035): mitogen-activated protein kinase 1-like [K04371; EC 2.7.11.24]
- MAPK3 (100472388): mitogen-activated protein kinase 3-like [K04371; EC 2.7.11.24]
- FOS (100474867): proto-oncogene c-Fos-like [K04379]
- MAPK9 (100477600): mitogen-activated protein kinase 9 [K04440; EC 2.7.11.24]
- MAPK10 (100477951): mitogen-activated protein kinase 10 [K04440; EC 2.7.11.24]
- MAPK8 (100482196): mitogen-activated protein kinase 8 [K04440; EC 2.7.11.24]
- MAPK13 (100465223): mitogen-activated protein kinase 13-like [K04441; EC 2.7.11.24]
- MAPK14 (100465476): mitogen-activated protein kinase 14-like [K04441; EC 2.7.11.24]
- MAPK12 (100480235): mitogen-activated protein kinase 12-like [K04441; EC 2.7.11.24]
- MAPK11 (100480483): mitogen-activated protein kinase 11-like [K04441; EC 2.7.11.24]
- JUN (100483834): transcription factor AP-1-like [K04448]
- TP53 (100468516): cellular tumor antigen p53-like [K04451]
- AKT1 (100465793): RAC-alpha serine/threonine-protein kinase-like [K04456; EC 2.7.11.1]
- AKT2 (100468763): v-akt murine thymoma viral oncogene homolog 2 [K04456; EC 2.7.11.1]
- AKT3 (100480414): v-akt murine thymoma viral oncogene homolog 3 (protein kinase B, gamma) [K04456; EC 2.7.11.1]
- CCND1 (100469787): g1/S-specific cyclin-D1-like [K04503]
- 100469231: neuroendocrine secretory protein 55 [K04632]
- 100473680: guanine nucleotide-binding protein G(s) subunit alpha isoforms XLas-like [K04632]
- NCOR1 (100482935): nuclear receptor corepressor 1 isoform X1 [K04650]
- SP1 (100474983): Sp1 transcription factor [K04684]
- RPS6KB2 (100464998): ribosomal protein S6 kinase, 70kDa, polypeptide 2 [K04688; EC 2.7.11.1]
- RPS6KB1 (100484786): ribosomal protein S6 kinase, 70kDa, polypeptide 1 [K04688; EC 2.7.11.1]
- ERBB2 (100480029): receptor tyrosine-protein kinase erbB-2-like [K05083; EC 2.7.10.1]
- IGF1R (100471374): insulin-like growth factor 1 receptor [K05087; EC 2.7.10.1]
- IGF1 (100473254): insulin-like growth factor 1 (somatomedin C) [K05459]
- ABCB11 (100473353): ATP-binding cassette, sub-family B (MDR/TAP), member 11 [K05664]
- SRC (100474271): v-src sarcoma (Schmidt-Ruppin A-2) viral oncogene homolog (avian) [K05704; EC 2.7.10.2]
- PTK2 (100464496): focal adhesion kinase 1-like [K05725; EC 2.7.10.2]
- 100471017: histone-arginine methyltransferase CARM1 [K05931; EC 2.1.1.319]
- CARM1 (100473953): histone-arginine methyltransferase CARM1 isoform X1 [K05931; EC 2.1.1.319]
- DLL3 (100468026): delta-like protein 3-like [K06051]
- DLL4 (100472990): delta-like 4 (Drosophila) [K06051]
- DLL1 (100484708): delta-like 1 (Drosophila) [K06051]
- JAG2 (100465289): protein jagged-2-like [K06052, K21635]
- JAG1 (100474031): jagged 1 [K06052]
- SHC3 (100468080): SHC (Src homology 2 domain containing) transforming protein 3 [K06279, K17448]
- SHC4 (100475137): SHC (Src homology 2 domain containing) family, member 4 [K06279, K17449]
- SHC2 (100480694): SHC (Src homology 2 domain containing) transforming protein 2 [K06279, K17447]
- SHC1 (100480856): SHC (Src homology 2 domain containing) transforming protein 1 [K06279]
- RB1 (100477714): retinoblastoma 1 [K06618]
- E2F3 (100484544): transcription factor E2F3-like [K06620]
- 100472171: uncharacterized LOC100472171 [K06621]
- CDKN2C (100470950): cyclin-dependent kinase 4 inhibitor C-like [K06622]
- CDKN1B (100467824): cyclin-dependent kinase inhibitor 1B-like [K06624]
- CDKN1A (100484923): cyclin-dependent kinase inhibitor 1-like [K06625]
- MDM2 (100479481): e3 ubiquitin-protein ligase Mdm2-like [K06643; EC 2.3.2.27]
- MTOR (100471122): mechanistic target of rapamycin (serine/threonine kinase) [K07203; EC 2.7.11.1]
- KRAS (100483919): GTPase KRas-like [K07827]
- NRAS (100464196): GTPase NRas-like [K07828]
- ADCY1 (100472777): adenylate cyclase type 1-like [K08041; EC 4.6.1.1]
- ADCY2 (100473195): adenylate cyclase 2 (brain) [K08042; EC 4.6.1.1]
- ADCY3 (100471164): adenylate cyclase 8 (brain) [K08043; EC 4.6.1.1]
- ADCY4 (100471940): adenylate cyclase 4 [K08044; EC 4.6.1.1]
- ADCY5 (100482519): adenylate cyclase 5 [K08045; EC 4.6.1.1]
- ADCY6 (100476922): adenylate cyclase type 6 isoform X2 [K08046; EC 4.6.1.1]
- ADCY7 (100466965): adenylate cyclase type 7-like [K08047; EC 4.6.1.1]
- ADCY8 (100474121): adenylate cyclase 8 (brain) [K08048; EC 4.6.1.1]
- ADCY9 (100476495): adenylate cyclase 9 [K08049; EC 4.6.1.1]
- HBEGF (100467713): proheparin-binding EGF-like growth factor-like [K08523]
- ESR1 (100484518): estrogen receptor isoform X1 [K08550]
- ESR2 (100471498): estrogen receptor beta [K08551]
- ARAF (100475955): serine/threonine-protein kinase A-Raf-like [K08845; EC 2.7.11.1]
- E2F2 (100475779): transcription factor E2F2-like [K09389]
- NCOA3 (100482382): nuclear receptor coactivator 3 isoform X1 [K11256; EC 2.3.1.48]
- MED1 (100468234): mediator of RNA polymerase II transcription subunit 1 isoform X1 [K15144]
- E2F1 (117795744): transcription factor E2F1 [K17454]
- BIK (100476980): Bcl-2-interacting killer [K18452]
